Pathway: Lysine degradation - Synechocystis sp. PCC 6803
KEGG pathway syz00310
Organism: Synechocystis sp. PCC 6803 (Prokaryotes > Bacteria > Cyanobacteriota > Synechocystis)
Derived from the reference map by orthology, which does not show that the pathway is active here.
Class: Metabolism > Amino acid metabolism

Reactions
5-Oxopentanoate <=> Glutarate. 5-Oxopentanoate + NAD+ + H2O <=> Glutarate + NADH + H+ (R02401, EC 1.2.1.20). Catalysed by succinate-semialdehyde dehydrogenase / glutarate-semialdehyde dehydrogenase: gabD (MYO_121460).
(S)-2-Hydroxyglutarate => 2-Oxoglutarate. (S)-2-Hydroxyglutarate + Quinone <=> 2-Oxoglutarate + Hydroquinone (R12217, EC 1.1.5.13). Catalysed by (S)-2-hydroxyglutarate dehydrogenase: MYO_130280.
Acetoacetyl-CoA => Acetyl-CoA. 2 Acetyl-CoA <=> CoA + Acetoacetyl-CoA (R00238, EC 2.3.1.9). Catalysed by acetyl-CoA C-acetyltransferase: thl (MYO_113180).
Enzyme N6-(dihydrolipoyl)lysine => Enzyme N6-(lipoyl)lysine. Enzyme N6-(dihydrolipoyl)lysine + NAD+ <=> Enzyme N6-(lipoyl)lysine + NADH + H+ (R07618, EC 1.8.1.4). Catalysed by dihydrolipoyl dehydrogenase: phdD (MYO_11790).
4-Trimethylammoniobutanal => 4-Trimethylammoniobutanoate. 4-Trimethylammoniobutanal + NAD+ + H2O <=> 4-Trimethylammoniobutanoate + NADH + H+ (R03283, EC 1.2.1.3). Catalysed by aldehyde dehydrogenase (NAD+): MYO_126270.
